Pla2g2c
Organism: Rattus norvegicus (translated from human by orthology)
Identifier: A0A8I6ASV9

Regulation collected from pathway and interaction resources:
1. Signalling regulators without a cited paper, each activates Pla2g2c: Mapk1, Mapk3, Plcg1, Plcg2 [Wang]
2. Foxp3 regulates transcription of Pla2g2c [HTRIdb; PMID 20554955]